Organism: Zea mays Ky21
Source: MaizeGDB_E2P2_Ky21 E2P2 pathway table (computationally predicted pathway/genome database)

Reactions in order:
1. 2-amino-3-carboxymuconate-6-semialdehyde => quinolinate + H2O (spontaneous)
2. 5-phospho-α-D-ribose 1-diphosphate + quinolinate + 2 H+ => β-nicotinate D-ribonucleotide + diphosphate + CO2 (EC 2.4.2.19)
   enzyme: nicotinate-nucleotide diphosphorylase (carboxylating), encoded by Zm00031ab108500, Zm00031ab333980
3. β-nicotinate D-ribonucleotide + ATP + H+ => nicotinate adenine dinucleotide + diphosphate (EC 2.7.7.18)
   enzyme: nicotinate-nucleotide adenylyltransferase, encoded by Zm00031ab199030
4. ATP + nicotinate adenine dinucleotide + L-glutamine + H2O => H+ + L-glutamate + AMP + diphosphate + NAD+ (EC 6.3.5.1)
   enzyme: NAD(+) synthase (glutamine-hydrolyzing), encoded by Zm00031ab098750

Genes (4): Zm00031ab108500, Zm00031ab333980, Zm00031ab199030, Zm00031ab098750

The pathway described above is: NAD biosynthesis from 2-amino-3-carboxymuconate semialdehyde

Identifier: PWY-5653
Pathway class: NAD Biosynthesis
Linked pathways: 2-amino-3-carboxymuconate-6-semialdehyde -> L-tryptophan degradation to 2-amino-3-carboxymuconate semialdehyde
Evidence in the reference record: computational

Summary (from the reference record of this pathway):
This is the later portion of the pathway used in eukaryotes for de novo biosynthesis of NAD, which starts with the amino acid L-tryptophan. For the full pathway and more information, please see NAD biosynthesis II (from tryptophan).
